N-acetylneuraminate degradation in Flavobacterium degerlachei

Class: Amino-sugar metabolism. Proteins placed by automatic annotation (unreviewed entries).

Sub-pathway: D-fructose 6-phosphate from N-acetylneuraminate
Step 5 of 5: glucosamine-6-phosphate deaminase (EC 3.5.99.6). Genes: nagB (SAMN05444338_103231, A0A1H2UQC7)
  alpha-D-glucosamine 6-phosphate + H2O = beta-D-fructose 6-phosphate + NH4(+) [RHEA:12172]
